# TOPORS
Organism: Homo sapiens
Evidence: text mining, prediction, high-throughput screens or automatic expansion of pathway diagrams; not curated as such by hand
Identifier: Q9NS56
Protein name: E3 ubiquitin-protein ligase Topors

Text-mined or predicted regulation:
- ATM (Serine-protein kinase ATM) acts on TOPORS [Sparser; PMID 35061896]
- CDK2 (Cyclin-dependent kinase 2) acts on TOPORS [NetworKIN; PMID 17570479]
- MAPK8 (Mitogen-activated protein kinase 8) acts on TOPORS [NetworKIN; PMID 17570479]
- Transcription factors without a cited paper, each regulates transcription of TOPORS: E2F1, E2F4, ETS1, PRDM14, STAT1, TFAP2C [PAZAR, DoRothEA confidence D]; GATA1, TAF1 [ENCODE-proximal]; HBP1, ZBTB33 [ARACNe-GTEx, ReMap, DoRothEA confidence C]; TP53 [RegNetwork, TRED, DoRothEA confidence D]
- Phosphorylation at Ser98 by CDK2 [KEA; PMID 17570479]; MAPK8 [KEA; PMID 17570479]
- Phosphorylation at Thr515 by ATM [Sparser; PMID 35061896]